urea degradation II

Organism: Zostera marina
Source: ZmarinaCyc enzyme list, placed on PMN pathways by enzyme name (computationally predicted pathway/genome database)

Identifier: PWY-5704
Pathway class: Urea Degradation
Evidence in the reference record: computational

Summary (from the reference record of this pathway):
Many organisms possess enzymes for the transformation of urea into ammonia and CO2. and urea carboxylase, respectively. urease catalyzes the ATP independent cleavage of the amide bonds of urea, forming ammonia and CO2 in a single step. Ureases have been described in plants, fungi, and bacteria, and have been extensively characterized. This enzyme is nickel dependent, and a number of accessory proteins are necessary for formation of the active enzyme [PMID 12896998, 17205208]. The enzyme is particularly important for the human pathogen Helicobacter pylori, which uses ammonia production by urease for raising the pH in its microenvironment, as well as for controlling the pH homeostasis within the cell [PMID 17464061]. In that organism, urease accounts for 10–15% of the total protein content of the cell [PMID 9155571]. The other route of urea conversion, catalyzed by urea carboxylase, has been reported for yeast, algae [PMID 5679987, 4556303, 6753831] and some bacteria [PMID 15090492]. It is described in urea degradation I.

Reaction steps:
1. 2 H+ + urea + H2O => 2 ammonium + CO2 (EC 3.5.1.5; UREASE-RXN)
   enzyme: urease, encoded by Zosma05g07180, Zosma01g37750

Genes (2): Zosma05g07180, Zosma01g37750
